MapMan bin: Photosynthesis > photophosphorylation > photosystem II > LHC-II complex > component LHCq
Species: Fragaria vesca
Database: MapMan bin assignment (PLAZA 5.0)
Identifier: 1.1.1.1.5
Parent bin: Photosynthesis > photophosphorylation > photosystem II > LHC-II complex

Genes assigned to this bin (1):
- FvH4_5g26480
